Organism: Granulicella pectinivorans. Proteins placed by automatic annotation (unreviewed entries).

Member: cysteine desulfurase (EC 2.8.1.7). Genes: iscS (SAMN05421771_0217, A0A1I6L3U6)
  (sulfur carrier)-H + L-cysteine = (sulfur carrier)-SH + L-alanine [RHEA:43892]

Pathway: iron-sulfur cluster biosynthesis (cofactor biosynthesis) in Granulicella pectinivorans.
